Organism: Lotus japonicus
Source: MapMan bin assignment (MapMan store resource 543)

Genes assigned to this bin (1):
- lotjagi2g1v0382700

MapMan bin: Carbohydrate metabolism > nucleotide sugar biosynthesis > GDP-L-fucose biosynthesis > de novo biosynthesis > GDP-D-mannose 4,6-dehydratase (MUR1)
Identifier: 3.13.2.1.1
Parent bin: Carbohydrate metabolism > nucleotide sugar biosynthesis > GDP-L-fucose biosynthesis > de novo biosynthesis
